Coenzyme A biosynthesis in Anoxybacillus flavithermus

Class: Cofactor biosynthesis. Proteins placed by automatic annotation (unreviewed entries).

Sub-pathway: CoA from (R)-pantothenate
Step 3 of 5: phosphopantothenoylcysteine decarboxylase (EC 4.1.1.36); phosphopantothenate--cysteine ligase (CTP) (EC 6.3.2.5). Genes: coaBC (TAF16_1196, A0A178TEN9)
  N-[(R)-4-phosphopantothenoyl]-L-cysteine + H(+) = (R)-4'-phosphopantetheine + CO2 [RHEA:16793]
  (R)-4'-phosphopantothenate + L-cysteine + CTP = N-[(R)-4-phosphopantothenoyl]-L-cysteine + CMP + diphosphate + H(+) [RHEA:19397]
Step 4 of 5: pantetheine-phosphate adenylyltransferase (EC 2.7.7.3). Genes: coaD (TAF16_0679, A0A178TJ35)
  (R)-4'-phosphopantetheine + ATP + H(+) = 3'-dephospho-CoA + diphosphate [RHEA:19801]
Step 5 of 5: dephospho-CoA kinase (EC 2.7.1.24). Genes: coaE (TAF16_0324, A0A178TLY1)
  3'-dephospho-CoA + ATP = ADP + CoA + H(+) [RHEA:18245]
